A KEGG organism pathway
Organism: Halorhabdus tiamatea (Prokaryotes > Archaea > Methanobacteriota > Halorhabdus)
Derived from the reference map by orthology, which does not show that the pathway is active here.
Only part of this genome's gene assignments is listed here.

Reaction sequence 1 (genes listed for only part of it):
1) Chorismate <=> Isochorismate (R01717, EC 5.4.4.2). Catalysed by menaquinone-specific isochorismate synthase: HTIA_0690.
2) Isochorismate => 2-Succinyl-5-enolpyruvyl-6-hydroxy-3-cyclohexene-1-carboxylate. Isochorismate + 2-Oxoglutarate <=> 2-Succinyl-5-enolpyruvyl-6-hydroxy-3-cyclohexene-1-carboxylate + CO2 (R08165, EC 2.2.1.9). Catalysed by 2-succinyl-5-enolpyruvyl-6-hydroxy-3-cyclohexene-1-carboxylate synthase: menD (HTIA_0691).
3) 2-Succinyl-5-enolpyruvyl-6-hydroxy-3-cyclohexene-1-carboxylate => (1R,6R)-6-Hydroxy-2-succinylcyclohexa-2,4-diene-1-carboxylate. Reaction R08166.
4) (1R,6R)-6-Hydroxy-2-succinylcyclohexa-2,4-diene-1-carboxylate => 2-Succinylbenzoate. 2-Succinylbenzoate + H2O <=> (1R,6R)-6-Hydroxy-2-succinylcyclohexa-2,4-diene-1-carboxylate (R04031, EC 4.2.1.113). Catalysed by o-succinylbenzoate synthase: HTIA_2597.
5) 2-Succinylbenzoate => 2-Succinylbenzoyl-CoA. ATP + 2-Succinylbenzoate + CoA <=> AMP + Diphosphate + 2-Succinylbenzoyl-CoA (R04030, EC 6.2.1.26). Catalysed by o-succinylbenzoate---CoA ligase: HTIA_2596.
6) 2-Succinylbenzoyl-CoA <=> 1,4-Dihydroxy-2-naphthoyl-CoA. 2-Succinylbenzoyl-CoA <=> 1,4-Dihydroxy-2-naphthoyl-CoA + H2O (R07263, EC 4.1.3.36). Catalysed by naphthoate synthase: HTIA_2599.
7) 1,4-Dihydroxy-2-naphthoyl-CoA => 1,4-Dihydroxy-2-naphthoate. Reaction R07262.
8) 1,4-Dihydroxy-2-naphthoate + all-trans-Polyprenyl diphosphate => Demethylmenaquinol. all-trans-Polyprenyl diphosphate + 1,4-Dihydroxy-2-naphthoate <=> Demethylmenaquinol + Diphosphate + CO2 (R10757, EC 2.5.1.74). Catalysed by 1,4-dihydroxy-2-naphthoate polyprenyltransferase: menA (HTIA_2598).
9) Demethylmenaquinol => Menaquinol. Reaction R09736.

Further reactions:
  4-Hydroxy-3-polyprenylbenzoate => 2-Polyprenylphenol. 2-Polyprenylphenol + CO2 <=> 4-Hydroxy-3-polyprenylbenzoate (R04985, EC 4.1.1.98). Catalysed by flavin prenyltransferase: ubiX (HTIA_0362).

The pathway described above: Ubiquinone and other terpenoid-quinone biosynthesis - Halorhabdus tiamatea
KEGG pathway hti00130
Class: Metabolism > Metabolism of cofactors and vitamins
